Organism: Pseudomonas tritici. Proteins placed by automatic annotation (unreviewed entries).

Sub-pathway: acetyl-CoA from acetate
Step 2 of 2: phosphate acetyltransferase (EC 2.3.1.8). Genes: pta (HU722_0005010, A0A8H9Z4V5)
  acetyl-CoA + phosphate = acetyl phosphate + CoA [RHEA:19521]

Pathway: acetyl-CoA biosynthesis (metabolic intermediate biosynthesis) in Pseudomonas tritici.
